Lysine biosynthesis in Lutibacter profundi LP1

Genome GCF_001543325.1 (Bacteroidota); 10 of 12 orthologous groups present.

- MetL1, Aspartate kinase (COG0527; EC 2.7.2.4): Lupro_RS01905 (WP_068205795.1, 814 aa), Lupro_RS06405 (WP_068207534.1, 1131 aa), Lupro_RS07770 (WP_068208291.1, 417 aa), Lupro_RS09460 (WP_068209270.1, 440 aa)
- Asd, Aspartate-semialdehyde dehydrogenase (COG0136; EC 1.2.1.11): Lupro_RS08415 (WP_068211546.1, 329 aa)
- DapA, 4-hydroxy-tetrahydrodipicolinate synthase (COG0329; EC 4.3.3.7): Lupro_RS00170 (WP_068205492.1, 291 aa)
- DapB, 4-hydroxy-tetrahydrodipicolinate reductase (COG0289; EC 1.17.1.8): Lupro_RS12830 (WP_068211128.1, 234 aa)
- DapD, Tetrahydrodipicolinate N-succinyltransferase (COG2171; EC 2.3.1.117): Lupro_RS03990 (WP_068206495.1, 271 aa)
- AbgB, N-acetyldiaminopimelate deacetylase (COG1473; EC 3.5.1.47): Lupro_RS00645 (WP_068205578.1, 478 aa), Lupro_RS06825 (WP_068207773.1, 471 aa), Lupro_RS06885 (WP_068207806.1, 428 aa)
- DapF, Diaminopimelate epimerase (COG0253; EC 5.1.1.7): Lupro_RS00035 (WP_068205463.1, 259 aa)
- LysA, Diaminopimelate decarboxylase (COG0019; EC 4.1.1.20): Lupro_RS01910 (WP_068205796.1, 402 aa), Lupro_RS02640 (WP_068206040.1, 448 aa)
- LysX, LysW-2-aminoadipate ligase (COG0189; EC 6.3.2.43): Lupro_RS13020 (WP_068211232.1, 350 aa)
- Saccharopine reductase, EC 1.5.1.10 (COG1748): Lupro_RS06020 (WP_068207321.1, 455 aa), Lupro_RS08450 (WP_068208678.1, 377 aa)
Not found in this genome: ARO8 (COG1167), Lys2b (COG3320)
